Pathway: Sphingolipid metabolism - Subtercola sp. PAMC28395
KEGG pathway subt00600
Organism: Subtercola sp. PAMC28395 (Prokaryotes > Bacteria > Actinomycetota > Subtercola)
The steps and any description are KEGG's general ones. This genome's genes are matched to them by orthology.
Class: Metabolism > Lipid metabolism

Reactions
* Digalactosylceramide => Galactosylceramide. Digalactosylceramide + H2O <=> Galactosylceramide + D-Galactose (R04019, EC 3.2.1.22). Catalysed by alpha-galactosidase: KPL76_08205.
* Sulfatide => Galactosylceramide. Sulfatide + H2O <=> Galactosylceramide + Sulfate (R04856, EC 3.1.6.1). Catalysed by arylsulfatase: KPL76_00250, KPL76_02060.
* alpha-D-Galactosyl-(1->4)-beta-D-galactosyl-(1->4)-beta-D-glucosyl-(1<->1)-ceramide => Lactosylceramide. alpha-D-Galactosyl-(1->4)-beta-D-galactosyl-(1->4)-beta-D-glucosyl-(1<->1)-ceramide + H2O <=> D-Galactose + Lactosylceramide (R03618, EC 3.2.1.22). Catalysed by alpha-galactosidase: KPL76_08205.
